Vitamin E biosynthesis

Organism: Picea abies
Source: Plant Reactome R-PAB-1119287; GO: vitamin E biosynthetic process (GO:0010189)

Inferred computationally, by protein orthology, from the curated rice pathway; names of forms and residue numbers follow that pathway's proteins.

Part of: Cofactor biosyntheses

Steps in order:

Step 1. Conversion of HPP to HGTA
Reaction: HPP + O2 → CO2 + HGTA
Compartment: cytosol
Catalyst: Homologues of 4-hydroxylphenyl pyruvate dehydrogenase/glyoxalase family protein, 4-hydroxyphenylpyruvate dioxygenase activity (EC 1.13.11.27)
Where:
  HPP = 3-(4-hydroxyphenyl)pyruvate
  HGTA = homogentisate
  Homologues of 4-hydroxylphenyl pyruvate dehydrogenase/glyoxalase family protein = any of MA_77821g0010, MA_356643g0010
Follows, from another pathway: Tyrosine aminotransferase (in tyrosine degradation I)
Next: step 2
Leads on, in another pathway, to: Homogentisate 1,2-dioxygenase (in tyrosine degradation I)

Step 2. Conversion of HGTA to MPBQ
Reaction: HGTA [chloroplast stroma] + phytyl-PP [chloroplast stroma] → 2-methyl-6-phytyl-1,4-benzoquinone [chloroplast stroma] + CO2 [chloroplast] + PPi [chloroplast]
Catalyst: Homologues of HPT1 [chloroplast inner membrane], homogentisate phytyltransferase activity (EC 2.5.1.115)
Where:
  phytyl-PP = (E)-3,7,11,15-tetramethylhexadec-2-en-1-yl diphosphate
  2-methyl-6-phytyl-1,4-benzoquinone = (R,R)-2-methyl-6-phytylhydroquinone
  Homologues of HPT1 = any of MA_63297g0010, MA_10429103g0010, MA_10436616g0010
Next: step 3, step 6

Step 3. Conversion of MPBQ to DMPBQ
Reaction: 2-methyl-6-phytyl-1,4-benzoquinone + AdoMet → 2,3-dimethyl-6-phytyl-1,4-benzoquinone + AdoHcy
Compartment: chloroplast stroma
Catalyst: MA_215523g0010 [chloroplast inner membrane], methyltransferase activity (EC 2.1.1)
Where:
  AdoMet = S-adenosyl-L-methionine zwitterion
  2,3-dimethyl-6-phytyl-1,4-benzoquinone = (R,R)-2,3-dimethyl-6-phytylhydroquinone
  AdoHcy = S-adenosyl-L-homocysteine zwitterion
Next: step 4

Step 4. Conversion of DMPBQ to gamma-tocopherol
Reaction: 2,3-dimethyl-6-phytyl-1,4-benzoquinone → gamma-tocopherol
Compartment: chloroplast stroma
Next: step 5

Step 5. Conversion of gamma-tocopherol to alpha-tocopherol
Reaction: AdoMet + gamma-tocopherol → AdoHcy + alpha-tocopherol
Compartment: chloroplast stroma
Where:
  alpha-tocopherol = (R,R,R)-alpha-tocopherol

Step 6. Conversion of MPBQ to delta-tocopherol
Reaction: 2-methyl-6-phytyl-1,4-benzoquinone → delta-tocopherol
Compartment: chloroplast stroma
Catalyst: MA_10437041g0020, tocopherol cyclase activity (EC 5.5.1.24)
Next: step 7

Step 7. Conversion of delta-tocopherol to beta-tocopherol
Reaction: delta-tocopherol + AdoMet → beta-tocopherol + AdoHcy
Compartment: chloroplast stroma
Catalyst: Homologues of delta-tocopherol methyltransferase, tocopherol C-methyltransferase activity (EC 2.1.1.95)
Where:
  Homologues of delta-tocopherol methyltransferase = any of MA_10426411g0010, MA_10432303g0020, MA_53835g0010

Members (10): MA_10426411g0010, MA_10429103g0010, MA_10432303g0020, MA_10436616g0010, MA_10437041g0020, MA_215523g0010, MA_356643g0010, MA_53835g0010, MA_63297g0010, MA_77821g0010